Glycerol degradation via glycerol kinase pathway in Protomyces lactucae-debilis

Class: Polyol metabolism. Proteins placed by automatic annotation (unreviewed entries).

Other members. Genes: BCR37DRAFT_148090 (A0A1Y2F0B2)
